MapMan bin: Protein biosynthesis > ribosome biogenesis > rRNA biosynthesis > post-transcriptional rRNA modification > pseudouridylation > rRNA pseudouridine synthase (RsuA)
Species: Actinidia chinensis
Database: MapMan bin assignment (PLAZA 5.0)
Identifier: 17.1.1.2.2.2
Parent bin: Protein biosynthesis > ribosome biogenesis > rRNA biosynthesis > post-transcriptional rRNA modification > pseudouridylation

Genes assigned to this bin (1):
- Actinidia34805
